Lipid metabolism > lipid degradation > triacylglycerol lipase activities > monoacylglycerol lipase
Digitaria exilis, MapMan bin assignment (PLAZA 5.0)

Identifier: 5.7.1.1
Parent bin: Lipid metabolism > lipid degradation > triacylglycerol lipase activities

Genes assigned to this bin (10):
- Dexi3A01G0000110
- Dexi3B01G0000030
- Dexi3B01G0000040
- Dexi3B01G0026930
- Dexi5A01G0014560
- Dexi5A01G0031870
- Dexi5B01G0014780
- Dexi5B01G0032080
- Dexi8B01G0000050
- Dexi9A01G0026730
